Organism: Marivirga tractuosa DSM 4126. Proteins placed by automatic annotation (unreviewed entries).

Other members. Genes: Ftrac_3112 (E4TUJ4)

Pathway: purine nucleoside salvage (purine metabolism) in Marivirga tractuosa DSM 4126.
